# Aeromonas hydrophila NN-MR659

Carbohydrate-active enzymes of this genome, by CAZy family (locus or protein name [GenBank protein]).
Taxonomy ID: 644
Lineage: cellular organisms; Bacteria; Pseudomonadati; Pseudomonadota; Gammaproteobacteria; Aeromonadales; Aeromonadaceae; Aeromonas
Glycoside Hydrolases (GH) in 45 proteins; GlycosylTransferases (GT) in 35 proteins; Carbohydrate Esterases (CE) in 4 proteins; Auxiliary Activitys (AA) in 1 proteins; Carbohydrate-Binding Modules (CBM) in 19 proteins

GH1
  QK281_10370 [WGY34196.1]
GH2
  QK281_21490 (EbgA) [WGY32138.1]
  QK281_01000 [WGY32479.1]
GH3
  QK281_08505 [WGY33840.1]
GH9
  QK281_06290 [WGY33426.1]
GH13
  QK281_15980 [WGY31106.1]
  QK281_05905 [WGY33359.1]
  QK281_20015 [WGY31866.1]
  QK281_16430 [WGY31192.1]
  QK281_02635 (TreC) [WGY32780.1]
  QK281_18235 [WGY31529.1]
GH18+CBM5+CBM5
  QK281_17530 [WGY31399.1]
GH19
  QK281_12820 [WGY30507.1]
GH19+CBM5
  QK281_11695 [WGY30305.1]
GH19+CBM73
  QK281_17515 [WGY31396.1]
GH20
  QK281_14845 [WGY30888.1]
  QK281_06280 [WGY33424.1]
GH23
  QK281_02270 [WGY34367.1]
  QK281_17645 [WGY31422.1]
  QK281_13245 (MltF) [WGY30587.1]
  QK281_02805 (MltC) [WGY32808.1]
  QK281_12115 [WGY30377.1]
  QK281_20700 [WGY31992.1]
  QK281_14685 [WGY30859.1]
GH23+CBM50+CBM50+CBM50
  QK281_14655 [WGY34441.1]
GH36
  QK281_12565 [WGY30464.1]
  QK281_18400 (AsT) [WGY31560.1]
GH63
  QK281_06200 (YgjK) [WGY33408.1]
GH73
  QK281_07565 (FlgJ) [WGY33664.1]
GH77
  QK281_03685 (MalQ) [WGY32956.1]
GH84
  QK281_15130 [WGY30944.1]
GH102
  QK281_11560 (MltA) [WGY30278.1]
GH103
  QK281_05455 (MltB) [WGY33272.1]
  QK281_10590 [WGY34233.1]
  QK281_14775 (MltB) [WGY30875.1]
GH104
  QK281_14425 [WGY30812.1]
GHnc
  QK281_19415 [WGY31749.1]
  QK281_18975 [WGY34462.1]
  QK281_11150 (MltG) [WGY34339.1]
GT1
  QK281_17985 [WGY34456.1]
  QK281_05350 [WGY33251.1]
GT2
  QK281_21675 [WGY32167.1]
  QK281_00680 [WGY32417.1]
  QK281_17455 (ArnC) [WGY31384.1]
  QK281_04785 [WGY33147.1]
  QK281_00690 [WGY32419.1]
  QK281_00705 [WGY32422.1]
  QK281_07300 [WGY33618.1]
  QK281_16415 [WGY31189.1]
GT4
  QK281_07310 [WGY33620.1]
  QK281_07315 [WGY33621.1]
  QK281_00380 [WGY32359.1]
GT4+CE4
  QK281_00385 [WGY32360.1]
GT5
  QK281_02730 (GlgA) [WGY32794.1]
GT9
  QK281_21680 [WGY32168.1]
  QK281_00400 [WGY32362.1]
  QK281_00170 [WGY32324.1]
  QK281_00405 [WGY32363.1]
  QK281_21670 (WaaF) [WGY32166.1]
GT19
  QK281_16565 (LpxB) [WGY31218.1]
GT25
  QK281_00395 [WGY32361.1]
GT28
  QK281_02325 (MurG) [WGY32723.1]
GT30
  QK281_21665 (WaaA) [WGY32165.1]
GT35
  QK281_12015 [WGY30359.1]
GT51
  QK281_04135 (MrcB) [WGY33043.1]
  QK281_05775 [WGY33333.1]
  QK281_10560 (MtgA) [WGY34412.1]
GT83
  QK281_17470 (ArnT) [WGY31387.1]
GT104
  QK281_05610 (EarP) [WGY33300.1]
GT119
  QK281_02320 (FtsW) [WGY32722.1]
  QK281_05465 (RodA) [WGY33274.1]
GT121
  QK281_00390 [WGY34359.1]
GTnc
  QK281_16425 [WGY31191.1]
  QK281_00640 (PseG) [WGY32409.1]
CE9
  QK281_14860 (NagA) [WGY30891.1]
  QK281_18390 (NagA) [WGY31558.1]
CE11
  QK281_02350 (LpxC) [WGY32728.1]
AA10+CBM73
  QK281_19435 (GbpA) [WGY31753.1]
CBM5
  QK281_17520 [WGY31397.1]
CBM34+GH13
  QK281_00760 (MalZ) [WGY32433.1]
CBM41+CBM48+GH13
  QK281_19340 (PulA) [WGY31735.1]
CBM48+GH13
  QK281_03695 (GlgX) [WGY32958.1]
  QK281_11830 (GlgX) [WGY30324.1]
  QK281_03690 (GlgB) [WGY32957.1]
CBM50
  QK281_17815 [WGY31454.1]
  QK281_21230 [WGY32086.1]
CBM50+CBM50
  QK281_18275 [WGY31536.1]
CBM73+GH18+CBM5
  QK281_04595 [WGY34379.1]
CBMnc
  QK281_00135 [WGY32317.1]
  QK281_19130 [WGY31694.1]